Organism: Sus scrofa
Source: Rat Genome Database Pathway Ontology annotations
Evidence codes: ISO sequence orthology

Genes annotated directly: ISO from SMPDB (25):
- AKR1C1 (aldo-keto reductase family 1, member C1)
- PRXL2B (peroxiredoxin like 2B)
- CYP2U1 (cytochrome P450 family 2 subfamily U member 1)
- PTGS1 (prostaglandin-endoperoxide synthase 1)
- PTGS2 (prostaglandin-endoperoxide synthase 2)
- CYP2B6B (cytochrome P450 family 2 subfamily B member 6B)
- LOC110256483 (carbonyl reductase [NADPH] 1-like)
- PTGIS (prostaglandin I2 synthase)
- EPHX2 (epoxide hydrolase 2)
- PTGES (prostaglandin E synthase)
- LTA4H (leukotriene A4 hydrolase)
- LOC110259329 (cytochrome P450 4F3)
- ALOX15 (arachidonate 15-lipoxygenase)
- ALOX15B (arachidonate 15-lipoxygenase type B)
- LOC110261221 (cytochrome P450 2J2)
- ALOX5 (arachidonate 5-lipoxygenase)
- GPX1 (glutathione peroxidase 1)
- LTC4S (leukotriene C4 synthase)
- ALOX12 (arachidonate 12-lipoxygenase, 12S type)
- PLA2G4B (phospholipase A2 group IVB)
- TBXAS1 (thromboxane A synthase 1)
- PTGDS (prostaglandin D2 synthase)
- LOC110255237 (cytochrome P450 4F3)
- ALOX12B (arachidonate 12-lipoxygenase, 12R type)
- CYP2E1 (cytochrome P450 family 2 subfamily E member 1)

Pathway: fenoprofen pharmacodynamics pathway
The pathway of fenoprofen-target interaction and of the biochemical or physiological responses to drug. The drug is used in the treatment of rheumatoid arthritis and mild pain.  Genetic variations can cause differences in the response of the organism to the drug.
Identifier: PW:0002280
Parent terms: is a fenoprofen drug pathway
